Pathway: Bacterial secretion system - Corynebacterium sphenisci
KEGG pathway csph03070
Organism: Corynebacterium sphenisci (Prokaryotes > Bacteria > Actinomycetota > Corynebacterium)
Genes are placed on KEGG's reference pathway by orthology. The organism may not use every step.
Class: Environmental Information Processing > Membrane transport

[Genes]
- CSPHI_06100: preprotein translocase subunit SecD [K03072]
- CSPHI_06105: preprotein translocase subunit SecF [K03074]
- CSPHI_01335: preprotein translocase subunit SecE [K03073]
- CSPHI_06390: preprotein translocase subunit SecG [K03075]
- CSPHI_01745: preprotein translocase subunit SecY [K03076]
- CSPHI_06095: hypothetical protein [K03210]
- CSPHI_12085: preprotein translocase subunit YidC [K03217]
- CSPHI_02695: preprotein translocase subunit SecA [K03070; EC 7.4.2.8]
- CSPHI_06965: preprotein translocase subunit SecA [K03070; EC 7.4.2.8]
- CSPHI_05180: cell division protein FtsY [K03110]
- CSPHI_05205: signal recognition particle [K03106; EC 3.6.5.4]
- CSPHI_06725: hypothetical protein [K03116]
- CSPHI_06730: hypothetical protein [K03118]
